Protein lipoylation via endogenous pathway in Paenibacillus agri

Class: Protein modification. Proteins placed by automatic annotation (unreviewed entries).

Sub-pathway: protein N(6)-(lipoyl)lysine from octanoyl-[acyl-carrier-protein]
Step 1 of 2: lipoyl(octanoyl) transferase (EC 2.3.1.181). Genes: lipB (HPT30_20060, A0A850ETH9)
  octanoyl-[ACP] + L-lysyl-[protein] = N(6)-octanoyl-L-lysyl-[protein] + holo-[ACP] + H(+) [RHEA:17665]
